Isopentenyl diphosphate biosynthesis via DXP pathway in Saccharopolyspora flava

Class: Isoprenoid biosynthesis. Proteins placed by automatic annotation (unreviewed entries).

Sub-pathway: isopentenyl diphosphate from 1-deoxy-D-xylulose 5-phosphate
Step 1 of 6: 1-deoxy-D-xylulose-5-phosphate reductoisomerase (EC 1.1.1.267). Genes: dxr (SAMN05660874_00485, A0A1I6P614)
  2-C-methyl-D-erythritol 4-phosphate + NADP(+) = 1-deoxy-D-xylulose 5-phosphate + NADPH + H(+) [RHEA:13717]
Step 2 of 6: 2-C-methyl-D-erythritol 4-phosphate cytidylyltransferase (EC 2.7.7.60). Genes: ispD (SAMN05660874_02027, A0A1I6QWY8)
  2-C-methyl-D-erythritol 4-phosphate + CTP + H(+) = 4-CDP-2-C-methyl-D-erythritol + diphosphate [RHEA:13429]
Step 3 of 6: 4-(cytidine 5'-diphospho)-2-C-methyl-D-erythritol kinase (EC 2.7.1.148). Genes: ispE (SAMN05660874_01765, A0A1I6QRM2)
  4-CDP-2-C-methyl-D-erythritol + ATP = 4-CDP-2-C-methyl-D-erythritol 2-phosphate + ADP + H(+) [RHEA:18437]
Step 4 of 6: 2-C-methyl-D-erythritol 2,4-cyclodiphosphate synthase (EC 4.6.1.12). Genes: ispF (SAMN05660874_02026, A0A1I6QX74)
  4-CDP-2-C-methyl-D-erythritol 2-phosphate = 2-C-methyl-D-erythritol 2,4-cyclic diphosphate + CMP [RHEA:23864]
Step 5 of 6: (E)-4-hydroxy-3-methylbut-2-enyl-diphosphate synthase (flavodoxin) (EC 1.17.7.3). Genes: ispG (SAMN05660874_00483, A0A1I6P5V8)
  (2E)-4-hydroxy-3-methylbut-2-enyl diphosphate + oxidized [flavodoxin] + H2O + 2 H(+) = 2-C-methyl-D-erythritol 2,4-cyclic diphosphate + reduced [flavodoxin] [RHEA:43604]
Step 6 of 6: 4-hydroxy-3-methylbut-2-enyl diphosphate reductase (EC 1.17.7.4). Genes: ispH (SAMN05660874_01690, A0A1I6QPZ5)
  isopentenyl diphosphate + 2 oxidized [2Fe-2S]-[ferredoxin] + H2O = (2E)-4-hydroxy-3-methylbut-2-enyl diphosphate + 2 reduced [2Fe-2S]-[ferredoxin] + 2 H(+) [RHEA:24488]
  dimethylallyl diphosphate + 2 oxidized [2Fe-2S]-[ferredoxin] + H2O = (2E)-4-hydroxy-3-methylbut-2-enyl diphosphate + 2 reduced [2Fe-2S]-[ferredoxin] + 2 H(+) [RHEA:24825]
